Organism: Streptomyces boncukensis. Proteins placed by automatic annotation (unreviewed entries).

Sub-pathway: acetoacetate and fumarate from L-phenylalanine
Step 4 of 6: homogentisate 1,2-dioxygenase (EC 1.13.11.5). Genes: hmgA (G5C65_22915, A0A6G4X0T3)
  homogentisate + O2 = 4-maleylacetoacetate + H(+) [RHEA:15449]

Not placed at a step:
Other members. Genes: fahA (G5C65_02155, A0A6G4WPQ3)

Pathway: L-phenylalanine degradation (amino-acid degradation) in Streptomyces boncukensis.
